Organism: Homo sapiens

Components:
1. POTEB (POTE ankyrin domain family member B, UniProt A0A0A6YYL3)
2. POTEB3 (POTE ankyrin domain family member B3, UniProt A0JP26)
3. POTEC (POTE ankyrin domain family member C, UniProt B2RU33)
4. POTED (POTE ankyrin domain family member D, UniProt Q86YR6)
5. NME8 (Protein NME8, UniProt Q8N427)
6. RBM15B (Putative RNA-binding protein 15B, UniProt Q8NDT2)
7. CEP83 (Centrosomal protein of 83 kDa, UniProt Q9Y592)

hu.MAP: huMAP3_13085.1
Evidence: machine learning method evidence used in automatic assertion (ECO:0008004)

Complex: Predicted complex CEP83-NME8-POTEB-POTEB3 and others
Complex Portal accession: CPX-12427